Serine biosynthesis in Sulfodiicoccus acidiphilus HS-1

Genome GCF_003967175.1 (Crenarchaeota); 2 of 4 orthologous groups present.

- SerA, Phosphoglycerate dehydrogenase (COG0111; EC 1.1.1.95): HS1genome_RS05745 (WP_126449979.1, 321 aa), HS1genome_RS10385 (WP_126450990.1, 300 aa)
  (2R)-3-phosphoglycerate + NAD(+) = 3-phosphooxypyruvate + NADH + H(+)
- GlyA, Glycine/serine hydroxymethyltransferase (COG0112; EC 2.1.2.1): HS1genome_RS05860 (WP_126449993.1, 429 aa)
  (6R)-5,10-methylene-5,6,7,8-tetrahydrofolate + glycine + H2O = (6S)-5,6,7,8-tetrahydrofolate + L-serine
Not found in this genome: SerC (COG1932), SerB (COG0560)
